A KEGG organism pathway
Organism: Mycoplasma bradburyae (Prokaryotes > Bacteria > Mycoplasmatota > Mycoplasma)
The steps and any description are KEGG's general ones. This genome's genes are matched to them by orthology.

## Genes
eno (NMG68_02555): phosphopyruvate hydratase [K01689; EC 4.2.1.11]
rnr (NMG68_02330): ribonuclease R [K12573; EC 3.1.13.1]
NMG68_02395: HDIG domain-containing protein [K18682; EC 3.1.-.-]
NMG68_00075: ribonuclease J [K12574; EC 3.1.-.-]
NMG68_00415: ribonuclease J [K12574; EC 3.1.-.-]
NMG68_02425: ATP-dependent 6-phosphofructokinase [K00850; EC 2.7.1.11]
dnaK (NMG68_02790): molecular chaperone DnaK [K04043]
groL (NMG68_02410): chaperonin GroEL [K04077; EC 5.6.1.7]

This pathway is RNA degradation - Mycoplasma bradburyae.
KEGG pathway mbra03018
Class: Genetic Information Processing > Folding, sorting and degradation

The correct processing, quality control and turnover of cellular RNA molecules are critical to many aspects in the expression of genetic information. In eukaryotes, two major pathways of mRNA decay exist and both pathways are initiated by poly(A) shortening of the mRNA. In the 5' to 3' pathway, this is followed by decapping which then permits the 5' to 3' exonucleolytic degradation of transcripts. In the 3' to 5' pathway, the exosome, a large multisubunit complex, plays a key role. The exosome exists in archaeal cells, too. In bacteria, endoribonuclease E, a key enzyme involved in RNA decay and processing, organizes a protein complex called degradosome. RNase E or R interacts with the phosphate-dependent exoribonuclease polynucleotide phosphorylase, DEAD-box helicases, and additional factors in the RNA-degrading complex.
